Clusters of the STRING functional association network
Organism: Coniella lustricola
Each line gives the genes, then the name.

A0A2T2ZU90 (S-adenosyl-L-methionine-dependent methyltransferase); A0A2T2ZYD0 (S-adenosyl-L-methionine-dependent methyltransferase); A0A2T3A336 (Pyridoxal-dependent decarboxylase-like protein); A0A2T3A565 (S-adenosyl-L-methionine-dependent methyltransferase); A0A2T3A749 (Amine oxidase) -> Class I-like SAM-dependent O-methyltransferase, and Flavin amine oxidase
A0A2T2ZTL2 (Alpha/Beta hydrolase protein); A0A2T2ZUD2 (Uncharacterized protein); A0A2T2ZUS7 (Uncharacterized protein); A0A2T2ZWV5 (Ubiquitin-conjugating enzyme/RWD-like protein); A0A2T2ZX28 (Ubiquitin-conjugating enzyme E2 15); A0A2T2ZXZ7 (UBA_e1_C domain-containing protein); A0A2T2ZY65 (HECT domain-containing protein); A0A2T2ZZC1 (UBIQUITIN_CONJUGAT_2 domain-containing protein); A0A2T3A0S2 (Putative ubiquitin-conjugating enzyme CDC34); A0A2T3A2V8 (Ubiquitin conjugating enzyme); A0A2T3A3E2 (Small conjugating protein ligase-like protein); A0A2T3A553 (Ubiquitin-conjugating enzyme); A0A2T3A592 (Cell-cycle control medial ring component-domain-containing protein); A0A2T3A6Y4 (Ubiquitin conjugating enzyme); A0A2T3A732 (Ubiquitin-conjugating enzyme); A0A2T3A7H4 (Ubiquitin-related domain-containing protein); A0A2T3AAU4 (RING-type domain-containing protein); A0A2T3AC98 (Ubiquitin-conjugating enzyme E2); A0A2T3ADL2 (Ubiquitin-conjugating enzyme); A0A2T3ADS0 (HECT domain-containing protein); A0A2T3AEZ8 (Ubiquitin-conjugating enzyme/RWD-like protein); A0A2T3AGE5 (HECT domain-containing protein); A0A2T3AGG4 (Ubiquitin elongating factor core-domain-containing protein); A0A2T3AH09 (Ubiquitin-conjugating enzyme/RWD-like protein); A0A2T3AHK6 (RBR-type E3 ubiquitin transferase); A0A2T3AI28 (Ubiquitin-conjugating enzyme/RWD-like protein); A0A2T3AK54 (RING-CH-type domain-containing protein); A0A2T3ALC2 (Ubiquitin-conjugating enzyme); A0A2T3ALF4 (Peptidase C65 Otubain-domain-containing protein); A0A2T3ALT6 (HECT domain-containing protein); A0A2T3AM55 (HECT domain-containing protein); A0A2T3AMI3 (E3 ubiquitin-protein ligase); A0A2T3ANJ5 (Uncharacterized protein) -> Ubiquitin conjugating enzyme activity, and HECT domain
A0A2T2ZYL7 (S-adenosyl-L-methionine-dependent methyltransferase); A0A2T3A527 (O-methyltransferase-domain-containing protein); A0A2T3A8N1 (S-adenosyl-L-methionine-dependent methyltransferase); A0A2T3AGB2 (S-adenosyl-L-methionine-dependent methyltransferase); A0A2T3AKM0 (N-acetyltransferase domain-containing protein) -> O-methyltransferase domain
A0A2T2ZTL2 (Alpha/Beta hydrolase protein); A0A2T2ZUD2 (Uncharacterized protein); A0A2T2ZUS7 (Uncharacterized protein); A0A2T2ZWV5 (Ubiquitin-conjugating enzyme/RWD-like protein); A0A2T2ZX28 (Ubiquitin-conjugating enzyme E2 15); A0A2T2ZXZ7 (UBA_e1_C domain-containing protein); A0A2T2ZZC1 (UBIQUITIN_CONJUGAT_2 domain-containing protein); A0A2T3A0S2 (Putative ubiquitin-conjugating enzyme CDC34); A0A2T3A2V8 (Ubiquitin conjugating enzyme); A0A2T3A3E2 (Small conjugating protein ligase-like protein); A0A2T3A553 (Ubiquitin-conjugating enzyme); A0A2T3A592 (Cell-cycle control medial ring component-domain-containing protein); A0A2T3A6Y4 (Ubiquitin conjugating enzyme); A0A2T3A732 (Ubiquitin-conjugating enzyme); A0A2T3A7H4 (Ubiquitin-related domain-containing protein); A0A2T3AC98 (Ubiquitin-conjugating enzyme E2); A0A2T3ADL2 (Ubiquitin-conjugating enzyme); A0A2T3AEZ8 (Ubiquitin-conjugating enzyme/RWD-like protein); A0A2T3AGG4 (Ubiquitin elongating factor core-domain-containing protein); A0A2T3AH09 (Ubiquitin-conjugating enzyme/RWD-like protein); A0A2T3AHK6 (RBR-type E3 ubiquitin transferase); A0A2T3AI28 (Ubiquitin-conjugating enzyme/RWD-like protein); A0A2T3AK54 (RING-CH-type domain-containing protein); A0A2T3ALC2 (Ubiquitin-conjugating enzyme); A0A2T3ALF4 (Peptidase C65 Otubain-domain-containing protein); A0A2T3AM55 (HECT domain-containing protein); A0A2T3AMI3 (E3 ubiquitin-protein ligase); A0A2T3ANJ5 (Uncharacterized protein) -> Ubiquitin conjugating enzyme activity, and Free ubiquitin chain polymerization
A0A2T2ZTL2 (Alpha/Beta hydrolase protein); A0A2T2ZUD2 (Uncharacterized protein); A0A2T2ZUS7 (Uncharacterized protein); A0A2T2ZWV5 (Ubiquitin-conjugating enzyme/RWD-like protein); A0A2T2ZX28 (Ubiquitin-conjugating enzyme E2 15); A0A2T2ZXZ7 (UBA_e1_C domain-containing protein); A0A2T3A0S2 (Putative ubiquitin-conjugating enzyme CDC34); A0A2T3A2V8 (Ubiquitin conjugating enzyme); A0A2T3A3E2 (Small conjugating protein ligase-like protein); A0A2T3A553 (Ubiquitin-conjugating enzyme); A0A2T3A592 (Cell-cycle control medial ring component-domain-containing protein); A0A2T3A6Y4 (Ubiquitin conjugating enzyme); A0A2T3A7H4 (Ubiquitin-related domain-containing protein); A0A2T3AC98 (Ubiquitin-conjugating enzyme E2); A0A2T3ADL2 (Ubiquitin-conjugating enzyme); A0A2T3AGG4 (Ubiquitin elongating factor core-domain-containing protein); A0A2T3AH09 (Ubiquitin-conjugating enzyme/RWD-like protein); A0A2T3AHK6 (RBR-type E3 ubiquitin transferase); A0A2T3ALF4 (Peptidase C65 Otubain-domain-containing protein); A0A2T3AM55 (HECT domain-containing protein); A0A2T3AMI3 (E3 ubiquitin-protein ligase); A0A2T3ANJ5 (Uncharacterized protein) -> Mixed, incl. Ubiquitin conjugating enzyme activity, and Free ubiquitin chain polymerization
A0A2T2ZSI3 (Aspartate aminotransferase); A0A2T2ZTC8 (Carbon-nitrogen hydrolase); A0A2T2ZVT5 (NADPH:adrenodoxin oxidoreductase, mitochondrial); A0A2T2ZWQ5 (Putative aspartate protein); A0A2T2ZWU4 (Uncharacterized protein); A0A2T2ZXU2 (Pyrroline-5-carboxylate reductase); A0A2T2ZYF9 (Asparaginase-like protein); A0A2T2ZYI3 (WD repeat-containing protein); A0A2T2ZYW6 (Fibronectin type-III domain-containing protein); A0A2T2ZZC4 (Glutamine synthetase); A0A2T2ZZI9 (Cyanide hydratase); A0A2T2ZZJ4 (Gln-synt_C domain-containing protein); A0A2T2ZZU8 (Aromatic amino acid lyase); A0A2T3A0X1 (Proline dehydrogenase); A0A2T3A1C2 (N-acetyltransferase domain-containing protein); A0A2T3A1L6 (Nucleophile aminohydrolase); A0A2T3A2H8 (Arginase); A0A2T3A3B5 (Arginase family-domain-containing protein); A0A2T3A3L8 (Glutamine amidotransferase type-2 domain-containing protein); A0A2T3A4W0 (Asparagine synthase-domain-containing protein); A0A2T3A5Z4 (Gln-synt_C domain-containing protein); A0A2T3A616 (Glutamine amidotransferase type-2 domain-containing protein); A0A2T3A635 (Agmatinase); A0A2T3A6Z2 (Zn(2)-C6 fungal-type domain-containing protein); A0A2T3A700 (Peptidase family M20/M25/M40); A0A2T3A778 (M20_dimer domain-containing protein); A0A2T3A9C8 (2Fe-2S ferredoxin-type domain-containing protein); A0A2T3A9M1 (Aldehyde/histidinol dehydrogenase); A0A2T3AA74 (Aspartate aminotransferase); A0A2T3AAE9 (Acyl-coenzyme A:6-aminopenicillanic acid acyl-transferase-domain-conta); A0A2T3AAZ8 (Zn(2)-C6 fungal-type domain-containing protein); A0A2T3AB14 (Rieske domain-containing protein); A0A2T3ACP4 (Carbon-nitrogen hydrolase); A0A2T3ACU4 (Argininosuccinate lyase); A0A2T3ADN3 (Delta-1-pyrroline-5-carboxylate dehydrogenase); A0A2T3AFD7 (Arginase family-domain-containing protein); A0A2T3AG57 (Arginine biosynthesis bifunctional protein ArgJ, mitochondrial); A0A2T3AH20 (Argininosuccinate synthase); A0A2T3AIX5 (Ornithine carbamoyltransferase); A0A2T3AJ38 (Pyridoxal phosphate-dependent transferase); A0A2T3AJ45 (Pyridoxal phosphate-dependent transferase); A0A2T3AJA9 (Uncharacterized protein); A0A2T3AJR0 (Asparaginase-domain-containing protein); A0A2T3AK79 (NAD-specific glutamate dehydrogenase); A0A2T3AKA5 (Aspartate/glutamate/uridylate kinase); A0A2T3AKY9 (Glutamate dehydrogenase); A0A2T3AL79 (Pyridoxal phosphate-dependent transferase); A0A2T3ALG7 (Aspartate/glutamate/uridylate kinase); A0A2T3ALJ0 (Aspartate-semialdehyde dehydrogenase); A0A2T3ALQ9 (CN hydrolase domain-containing protein); A0A2T3AM99 (Pyridoxal phosphate-dependent transferase); A0A2T3AN50 (Ornithine aminotransferase); A0A2T3ANU6 (Amino-acid acetyltransferase, mitochondrial); A0A2T3ANY0 (Aminotransferase) -> Arginine biosynthesis, and Glutamine family amino acid metabolic process
A0A2T2ZXU2 (Pyrroline-5-carboxylate reductase); A0A2T2ZYI3 (WD repeat-containing protein); A0A2T2ZZU8 (Aromatic amino acid lyase); A0A2T3A0X1 (Proline dehydrogenase); A0A2T3A1C2 (N-acetyltransferase domain-containing protein); A0A2T3A1L6 (Nucleophile aminohydrolase); A0A2T3A2H8 (Arginase); A0A2T3A3B5 (Arginase family-domain-containing protein); A0A2T3A635 (Agmatinase); A0A2T3A700 (Peptidase family M20/M25/M40); A0A2T3A778 (M20_dimer domain-containing protein); A0A2T3A9M1 (Aldehyde/histidinol dehydrogenase); A0A2T3AAE9 (Acyl-coenzyme A:6-aminopenicillanic acid acyl-transferase-domain-conta); A0A2T3ACU4 (Argininosuccinate lyase); A0A2T3ADN3 (Delta-1-pyrroline-5-carboxylate dehydrogenase); A0A2T3AFD7 (Arginase family-domain-containing protein); A0A2T3AG57 (Arginine biosynthesis bifunctional protein ArgJ, mitochondrial); A0A2T3AH20 (Argininosuccinate synthase); A0A2T3AIX5 (Ornithine carbamoyltransferase); A0A2T3AJ38 (Pyridoxal phosphate-dependent transferase); A0A2T3AJA9 (Uncharacterized protein); A0A2T3AKA5 (Aspartate/glutamate/uridylate kinase); A0A2T3ALG7 (Aspartate/glutamate/uridylate kinase); A0A2T3AN50 (Ornithine aminotransferase); A0A2T3ANU6 (Amino-acid acetyltransferase, mitochondrial) -> Arginine metabolic process, and Proline metabolic process
A0A2T2ZYI3 (WD repeat-containing protein); A0A2T2ZZU8 (Aromatic amino acid lyase); A0A2T3A1L6 (Nucleophile aminohydrolase); A0A2T3A3B5 (Arginase family-domain-containing protein); A0A2T3A635 (Agmatinase); A0A2T3A700 (Peptidase family M20/M25/M40); A0A2T3A778 (M20_dimer domain-containing protein); A0A2T3ACU4 (Argininosuccinate lyase); A0A2T3AFD7 (Arginase family-domain-containing protein); A0A2T3AG57 (Arginine biosynthesis bifunctional protein ArgJ, mitochondrial); A0A2T3AH20 (Argininosuccinate synthase); A0A2T3AIX5 (Ornithine carbamoyltransferase); A0A2T3AJ38 (Pyridoxal phosphate-dependent transferase); A0A2T3AJA9 (Uncharacterized protein); A0A2T3ALG7 (Aspartate/glutamate/uridylate kinase); A0A2T3ANU6 (Amino-acid acetyltransferase, mitochondrial) -> Arginine metabolic process, and Peptidase M20
A0A2T3A700 (Peptidase family M20/M25/M40); A0A2T3A778 (M20_dimer domain-containing protein); A0A2T3ACU4 (Argininosuccinate lyase); A0A2T3AG57 (Arginine biosynthesis bifunctional protein ArgJ, mitochondrial); A0A2T3AH20 (Argininosuccinate synthase); A0A2T3AIX5 (Ornithine carbamoyltransferase); A0A2T3AJ38 (Pyridoxal phosphate-dependent transferase); A0A2T3AJA9 (Uncharacterized protein); A0A2T3ALG7 (Aspartate/glutamate/uridylate kinase); A0A2T3ANU6 (Amino-acid acetyltransferase, mitochondrial) -> Arginine biosynthetic process, and Bacterial exopeptidase dimerisation domain
A0A2T3ACU4 (Argininosuccinate lyase); A0A2T3AG57 (Arginine biosynthesis bifunctional protein ArgJ, mitochondrial); A0A2T3AH20 (Argininosuccinate synthase); A0A2T3ALG7 (Aspartate/glutamate/uridylate kinase); A0A2T3ANU6 (Amino-acid acetyltransferase, mitochondrial) -> Arginine biosynthetic process
A0A2T2ZTL2 (Alpha/Beta hydrolase protein); A0A2T2ZUS7 (Uncharacterized protein); A0A2T2ZX28 (Ubiquitin-conjugating enzyme E2 15); A0A2T2ZXZ7 (UBA_e1_C domain-containing protein); A0A2T3A0S2 (Putative ubiquitin-conjugating enzyme CDC34); A0A2T3A2V8 (Ubiquitin conjugating enzyme); A0A2T3A3E2 (Small conjugating protein ligase-like protein); A0A2T3A553 (Ubiquitin-conjugating enzyme); A0A2T3A592 (Cell-cycle control medial ring component-domain-containing protein); A0A2T3A7H4 (Ubiquitin-related domain-containing protein); A0A2T3AC98 (Ubiquitin-conjugating enzyme E2); A0A2T3AGG4 (Ubiquitin elongating factor core-domain-containing protein); A0A2T3AH09 (Ubiquitin-conjugating enzyme/RWD-like protein); A0A2T3AHK6 (RBR-type E3 ubiquitin transferase); A0A2T3ALF4 (Peptidase C65 Otubain-domain-containing protein); A0A2T3AM55 (HECT domain-containing protein); A0A2T3AMI3 (E3 ubiquitin-protein ligase) -> Mixed, incl. Ubiquitin conjugating enzyme activity, and Zinc finger, UBR-type
A0A2T2ZX28 (Ubiquitin-conjugating enzyme E2 15); A0A2T2ZXZ7 (UBA_e1_C domain-containing protein); A0A2T3A0S2 (Putative ubiquitin-conjugating enzyme CDC34); A0A2T3A2V8 (Ubiquitin conjugating enzyme); A0A2T3A3E2 (Small conjugating protein ligase-like protein); A0A2T3A7H4 (Ubiquitin-related domain-containing protein); A0A2T3AC98 (Ubiquitin-conjugating enzyme E2); A0A2T3AGG4 (Ubiquitin elongating factor core-domain-containing protein); A0A2T3AM55 (HECT domain-containing protein); A0A2T3AMI3 (E3 ubiquitin-protein ligase) -> Synthesis of active ubiquitin: roles of E1 and E2 enzymes, and Zinc finger, UBR-type
A0A2T2ZXU2 (Pyrroline-5-carboxylate reductase); A0A2T3A0X1 (Proline dehydrogenase); A0A2T3A9M1 (Aldehyde/histidinol dehydrogenase); A0A2T3AAE9 (Acyl-coenzyme A:6-aminopenicillanic acid acyl-transferase-domain-conta); A0A2T3ADN3 (Delta-1-pyrroline-5-carboxylate dehydrogenase); A0A2T3AKA5 (Aspartate/glutamate/uridylate kinase) -> Proline metabolic process
A0A2T2ZSI3 (Aspartate aminotransferase); A0A2T2ZTC8 (Carbon-nitrogen hydrolase); A0A2T2ZVT5 (NADPH:adrenodoxin oxidoreductase, mitochondrial); A0A2T2ZWQ5 (Putative aspartate protein); A0A2T2ZWU4 (Uncharacterized protein); A0A2T2ZYF9 (Asparaginase-like protein); A0A2T2ZZC4 (Glutamine synthetase); A0A2T2ZZI9 (Cyanide hydratase); A0A2T2ZZJ4 (Gln-synt_C domain-containing protein); A0A2T3A3L8 (Glutamine amidotransferase type-2 domain-containing protein); A0A2T3A4W0 (Asparagine synthase-domain-containing protein); A0A2T3A5Z4 (Gln-synt_C domain-containing protein); A0A2T3A616 (Glutamine amidotransferase type-2 domain-containing protein); A0A2T3A9C8 (2Fe-2S ferredoxin-type domain-containing protein); A0A2T3AA74 (Aspartate aminotransferase); A0A2T3AB14 (Rieske domain-containing protein); A0A2T3ACP4 (Carbon-nitrogen hydrolase); A0A2T3AJ45 (Pyridoxal phosphate-dependent transferase); A0A2T3AJR0 (Asparaginase-domain-containing protein); A0A2T3AK79 (NAD-specific glutamate dehydrogenase); A0A2T3AKY9 (Glutamate dehydrogenase); A0A2T3ALQ9 (CN hydrolase domain-containing protein); A0A2T3AM99 (Pyridoxal phosphate-dependent transferase) -> Alanine, aspartate and glutamate metabolism, and Nitrilase activity
A0A2T2ZTC8 (Carbon-nitrogen hydrolase); A0A2T2ZVT5 (NADPH:adrenodoxin oxidoreductase, mitochondrial); A0A2T2ZZC4 (Glutamine synthetase); A0A2T2ZZI9 (Cyanide hydratase); A0A2T2ZZJ4 (Gln-synt_C domain-containing protein); A0A2T3A3L8 (Glutamine amidotransferase type-2 domain-containing protein); A0A2T3A4W0 (Asparagine synthase-domain-containing protein); A0A2T3A5Z4 (Gln-synt_C domain-containing protein); A0A2T3A9C8 (2Fe-2S ferredoxin-type domain-containing protein); A0A2T3AB14 (Rieske domain-containing protein); A0A2T3AK79 (NAD-specific glutamate dehydrogenase); A0A2T3AKY9 (Glutamate dehydrogenase); A0A2T3ALQ9 (CN hydrolase domain-containing protein) -> Mixed, incl. Nitrilase activity, and Glutamine synthetase, catalytic domain
A0A2T2ZXZ7 (UBA_e1_C domain-containing protein); A0A2T3A0S2 (Putative ubiquitin-conjugating enzyme CDC34); A0A2T3A2V8 (Ubiquitin conjugating enzyme); A0A2T3A7H4 (Ubiquitin-related domain-containing protein); A0A2T3AC98 (Ubiquitin-conjugating enzyme E2) -> Ubiquitin-conjugating enzyme, active site, and Ubiquitin/SUMO-activating enzyme E1-like
A0A2T2ZVT5 (NADPH:adrenodoxin oxidoreductase, mitochondrial); A0A2T2ZZC4 (Glutamine synthetase); A0A2T2ZZJ4 (Gln-synt_C domain-containing protein); A0A2T3A3L8 (Glutamine amidotransferase type-2 domain-containing protein); A0A2T3A9C8 (2Fe-2S ferredoxin-type domain-containing protein); A0A2T3AK79 (NAD-specific glutamate dehydrogenase); A0A2T3AKY9 (Glutamate dehydrogenase) -> Oxidoreductase activity, acting on the CH-NH2 group of donors, NAD or NADP as acceptor, and Electron transport from NADPH to Ferredoxin
A0A2T2ZTC8 (Carbon-nitrogen hydrolase); A0A2T2ZZI9 (Cyanide hydratase); A0A2T3A5Z4 (Gln-synt_C domain-containing protein); A0A2T3AB14 (Rieske domain-containing protein); A0A2T3ALQ9 (CN hydrolase domain-containing protein) -> Nitrilase activity, and Positive regulation of sporulation
A0A2T2ZSI3 (Aspartate aminotransferase); A0A2T2ZWQ5 (Putative aspartate protein); A0A2T2ZWU4 (Uncharacterized protein); A0A2T2ZYF9 (Asparaginase-like protein); A0A2T3A616 (Glutamine amidotransferase type-2 domain-containing protein); A0A2T3AA74 (Aspartate aminotransferase); A0A2T3ACP4 (Carbon-nitrogen hydrolase); A0A2T3AJ45 (Pyridoxal phosphate-dependent transferase); A0A2T3AJR0 (Asparaginase-domain-containing protein); A0A2T3AM99 (Pyridoxal phosphate-dependent transferase) -> Aspartate and asparagine metabolism, and Asparagine metabolic process
A0A2T2ZSI3 (Aspartate aminotransferase); A0A2T2ZWQ5 (Putative aspartate protein); A0A2T2ZWU4 (Uncharacterized protein); A0A2T3AA74 (Aspartate aminotransferase); A0A2T3AM99 (Pyridoxal phosphate-dependent transferase) -> Aspartate metabolic process, and Alanine metabolic process
A0A2T2ZWW1 (Saccharopine dehydrogenase); A0A2T2ZY88 (S-adenosylmethionine synthase); A0A2T3A0V1 (RmlD substrate binding domain-containing protein); A0A2T3A1Q5 (S-adenosylmethionine decarboxylase proenzyme); A0A2T3A294 (Amidohydrolase); A0A2T3A2A5 (Glycosyl hydrolase family 61-domain-containing protein); A0A2T3A8L4 (Protein kinase domain-containing protein); A0A2T3A943 (Saccharopine dehydrogenase [NAD(+), L-lysine-forming]); A0A2T3AC67 (Carbon-nitrogen hydrolase); A0A2T3ACM1 (Spermidine/spermine synthase); A0A2T3AG43 (CN hydrolase domain-containing protein); A0A2T3AGB9 (Carbon-nitrogen hydrolase); A0A2T3AIL5 (Pyridoxal phosphate-dependent transferase) -> Mixed, incl. Protein N-terminal amidase, and Spermidine metabolic process
A0A2T2ZWW1 (Saccharopine dehydrogenase); A0A2T2ZY88 (S-adenosylmethionine synthase); A0A2T3A0V1 (RmlD substrate binding domain-containing protein); A0A2T3A1Q5 (S-adenosylmethionine decarboxylase proenzyme); A0A2T3A943 (Saccharopine dehydrogenase [NAD(+), L-lysine-forming]); A0A2T3ACM1 (Spermidine/spermine synthase); A0A2T3AIL5 (Pyridoxal phosphate-dependent transferase) -> Mixed, incl. Spermidine metabolic process, and Saccharopine dehydrogenase activity
A0A2T2ZRM7 (Proline dehydrogenase); A0A2T2ZZJ3 (Urea transporter); A0A2T2ZZZ4 (Proline dehydrogenase); A0A2T3A1U6 (Uncharacterized protein); A0A2T3AHJ5 (Uncharacterized protein); A0A2T3AM30 (Uncharacterized protein); A0A2T3AMS6 (Uncharacterized protein); A0A2T3ANK9 (Solute symporter family transporter) -> Mixed, incl. Urea active transporter, and Ornithine cyclodeaminase/mu-crystallin
A0A2T2ZT88 (Imidazole glycerol phosphate synthase hisHF); A0A2T2ZTD9 (Xylose isomerase-like protein); A0A2T2ZU06 (FtsJ domain-containing protein); A0A2T2ZUD0 (2-epi-5-epi-valiolone synthase); A0A2T2ZWQ2 (Uncharacterized protein); A0A2T2ZWR9 (Tryptophan synthase); A0A2T2ZZ73 (Glycosyl transferase); A0A2T3A061 (Phospho-2-dehydro-3-deoxyheptonate aldolase); A0A2T3A0P2 (Chorismate mutase); A0A2T3A1X5 (Pyridoxal phosphate-dependent transferase); A0A2T3A360 (Histidine biosynthesis trifunctional protein); A0A2T3A388 (Cytochrome P450); A0A2T3A3T1 (Pyridoxal phosphate-dependent transferase); A0A2T3A4K0 (Eisosome component PIL1-domain-containing protein); A0A2T3A6F7 (Prephenate dehydrogenase); A0A2T3A6I4 (2-Hacid_dh_C domain-containing protein); A0A2T3A760 (Phospho-2-dehydro-3-deoxyheptonate aldolase); A0A2T3ABK9 (Anthranilate synthase component 1); A0A2T3ABR5 (Pyridoxal phosphate-dependent transferase); A0A2T3AC00 (Nucleotide exicision repair protein); A0A2T3AC66 (Imidazoleglycerol-phosphate dehydratase); A0A2T3ACE8 (Uncharacterized protein); A0A2T3AD17 (Inositol-1-monophosphatase); A0A2T3AD38 (Uncharacterized protein); A0A2T3AF25 (Aromatic amino acid aminotransferase); A0A2T3AFQ2 (Chorismate mutase prephenate dehydratase); A0A2T3AFV9 (Myo-inositol-1-phosphate synthase); qutE (Catabolic 3-dehydroquinase); A0A2T3AG82 (Uncharacterized protein); A0A2T3AGD8 (Inositol-1-monophosphatase); A0A2T3AGE3 (3-dehydroshikimate dehydratase-like protein); A0A2T3AGY1 (Uncharacterized protein); A0A2T3AIU6 (Phospho-2-dehydro-3-deoxyheptonate aldolase); A0A2T3AIY3 (3-phosphoshikimate 1-carboxyvinyltransferase); A0A2T3AJS1 (ADC synthase); A0A2T3AKS1 (Uncharacterized protein); A0A2T3AKU2 (Histidinol-phosphatase); A0A2T3ALW2 (Chorismate synthase); A0A2T3AMS7 (Multifunctional tryptophan biosynthesis protein); A0A2T3AN73 (1-(5-phosphoribosyl)-5-[(5-phosphoribosylamino)methylideneamino] imida) -> Phenylalanine, tyrosine and tryptophan biosynthesis, and Histidine metabolic process
A0A2T2ZTD9 (Xylose isomerase-like protein); A0A2T2ZU06 (FtsJ domain-containing protein); A0A2T2ZUD0 (2-epi-5-epi-valiolone synthase); A0A2T2ZWR9 (Tryptophan synthase); A0A2T2ZZ73 (Glycosyl transferase); A0A2T3A061 (Phospho-2-dehydro-3-deoxyheptonate aldolase); A0A2T3A0P2 (Chorismate mutase); A0A2T3A1X5 (Pyridoxal phosphate-dependent transferase); A0A2T3A4K0 (Eisosome component PIL1-domain-containing protein); A0A2T3A6F7 (Prephenate dehydrogenase); A0A2T3A6I4 (2-Hacid_dh_C domain-containing protein); A0A2T3A760 (Phospho-2-dehydro-3-deoxyheptonate aldolase); A0A2T3ABK9 (Anthranilate synthase component 1); A0A2T3ABR5 (Pyridoxal phosphate-dependent transferase); A0A2T3AF25 (Aromatic amino acid aminotransferase); A0A2T3AFQ2 (Chorismate mutase prephenate dehydratase); qutE (Catabolic 3-dehydroquinase); A0A2T3AG82 (Uncharacterized protein); A0A2T3AIU6 (Phospho-2-dehydro-3-deoxyheptonate aldolase); A0A2T3AIY3 (3-phosphoshikimate 1-carboxyvinyltransferase); A0A2T3AJS1 (ADC synthase); A0A2T3AKS1 (Uncharacterized protein); A0A2T3ALW2 (Chorismate synthase); A0A2T3AMS7 (Multifunctional tryptophan biosynthesis protein) -> Aromatic amino acid family biosynthetic process, and 3,4-dihydroxybenzoate biosynthetic process
A0A2T2ZTD9 (Xylose isomerase-like protein); A0A2T2ZWR9 (Tryptophan synthase); A0A2T2ZZ73 (Glycosyl transferase); A0A2T3A0P2 (Chorismate mutase); A0A2T3A1X5 (Pyridoxal phosphate-dependent transferase); A0A2T3A4K0 (Eisosome component PIL1-domain-containing protein); A0A2T3A6F7 (Prephenate dehydrogenase); A0A2T3A6I4 (2-Hacid_dh_C domain-containing protein); A0A2T3ABK9 (Anthranilate synthase component 1); A0A2T3ABR5 (Pyridoxal phosphate-dependent transferase); A0A2T3AF25 (Aromatic amino acid aminotransferase); A0A2T3AFQ2 (Chorismate mutase prephenate dehydratase); A0A2T3AJS1 (ADC synthase); A0A2T3ALW2 (Chorismate synthase); A0A2T3AMS7 (Multifunctional tryptophan biosynthesis protein) -> Aromatic amino acid family biosynthetic process, and Eisosome
A0A2T2ZWR9 (Tryptophan synthase); A0A2T2ZZ73 (Glycosyl transferase); A0A2T3A0P2 (Chorismate mutase); A0A2T3A6F7 (Prephenate dehydrogenase); A0A2T3A6I4 (2-Hacid_dh_C domain-containing protein); A0A2T3ABK9 (Anthranilate synthase component 1); A0A2T3AFQ2 (Chorismate mutase prephenate dehydratase); A0A2T3AJS1 (ADC synthase); A0A2T3ALW2 (Chorismate synthase); A0A2T3AMS7 (Multifunctional tryptophan biosynthesis protein) -> Aromatic amino acid family biosynthetic process
A0A2T2ZWR9 (Tryptophan synthase); A0A2T2ZZ73 (Glycosyl transferase); A0A2T3ABK9 (Anthranilate synthase component 1); A0A2T3AJS1 (ADC synthase); A0A2T3AMS7 (Multifunctional tryptophan biosynthesis protein) -> Tryptophan biosynthetic process
A0A2T2ZUD0 (2-epi-5-epi-valiolone synthase); A0A2T3A061 (Phospho-2-dehydro-3-deoxyheptonate aldolase); A0A2T3A760 (Phospho-2-dehydro-3-deoxyheptonate aldolase); qutE (Catabolic 3-dehydroquinase); A0A2T3AG82 (Uncharacterized protein); A0A2T3AIU6 (Phospho-2-dehydro-3-deoxyheptonate aldolase); A0A2T3AIY3 (3-phosphoshikimate 1-carboxyvinyltransferase) -> 3-deoxy-7-phosphoheptulonate synthase activity, and 3-dehydroquinate synthase
A0A2T2ZT88 (Imidazole glycerol phosphate synthase hisHF); A0A2T2ZWQ2 (Uncharacterized protein); A0A2T3A360 (Histidine biosynthesis trifunctional protein); A0A2T3A3T1 (Pyridoxal phosphate-dependent transferase); A0A2T3AC00 (Nucleotide exicision repair protein); A0A2T3AC66 (Imidazoleglycerol-phosphate dehydratase); A0A2T3ACE8 (Uncharacterized protein); A0A2T3AD17 (Inositol-1-monophosphatase); A0A2T3AD38 (Uncharacterized protein); A0A2T3AFV9 (Myo-inositol-1-phosphate synthase); A0A2T3AGD8 (Inositol-1-monophosphatase); A0A2T3AGY1 (Uncharacterized protein); A0A2T3AKU2 (Histidinol-phosphatase); A0A2T3AN73 (1-(5-phosphoribosyl)-5-[(5-phosphoribosylamino)methylideneamino] imida) -> Histidine metabolic process, and Inositol monophosphatase-like
A0A2T2ZT88 (Imidazole glycerol phosphate synthase hisHF); A0A2T3A360 (Histidine biosynthesis trifunctional protein); A0A2T3A3T1 (Pyridoxal phosphate-dependent transferase); A0A2T3AC66 (Imidazoleglycerol-phosphate dehydratase); A0A2T3ACE8 (Uncharacterized protein); A0A2T3AN73 (1-(5-phosphoribosyl)-5-[(5-phosphoribosylamino)methylideneamino] imida) -> Histidine metabolic process
